Ascorbate and aldarate metabolism in unclassified Bacteroides (metagenomic species pangenome msp_0355)
Subsystem of Gut microbiome atlas model msp_0355, a genome-scale metabolic model of unclassified Bacteroides (metagenomic species pangenome msp_0355). It holds 3 reactions.
The model file names no subsystems; reactions are grouped by the subsystem or pathway that their identifiers have in BiGG, VMH, KEGG or MetaCyc, so a group may be only a fragment of its pathway.

- L-Ascorbate + H+ + Protein N-pros-phosphohistidine → Protein histidine + L-Ascorbate 6-phosphate in the cytosol. rxn07486 (EC 2.7.1.69), no gene assigned.
- H2O + L-Ascorbate 6-phosphate → 3-keto-L-gulonate-6-phosphate in the cytosol. L-ascorbate 6-phosphate lactonase (EC 3.1.1.-), no gene assigned.
- H2O + L-Galactose 1-phosphate → Phosphate + H+ + L-Galactose in the cytosol. rxn07489 (EC 3.1.3.-), no gene assigned.